Dekkera_bruxellensis (Yeast-Species-GEMs, models): Valine, leucine and isoleucine degradation
Organism: Brettanomyces bruxellensis
42 reactions and 16 genes.

- (2S)-2-isopropyl-3-oxosuccinate + H+ -> 4-methyl-2-oxopentanoate + CO2 in the cytoplasm. 2-oxo-4-methyl-3-carboxypentanoate decarboxylation (EC 2.6.1.42), encoded by A0A3F2Y400_DEKBR.
- 2-oxoglutarate + L-leucine <-> 4-methyl-2-oxopentanoate + L-glutamate in the cytoplasm. leucine transaminase (EC 2.6.1.42), encoded by A0A3F2Y400_DEKBR.
- 2-oxoglutarate + L-isoleucine <-> (S)-3-methyl-2-oxopentanoate + L-glutamate in the cytoplasm. isoleucine transaminase (EC 2.6.1.42), encoded by A0A3F2Y400_DEKBR.
- 2-oxoglutarate + L-valine <-> 3-methyl-2-oxobutanoate + L-glutamate in the cytoplasm. valine transaminase (EC 2.6.1.42), encoded by A0A3F2Y400_DEKBR.
- (2S)-2-isopropyl-3-oxosuccinate + H+ -> 4-methyl-2-oxopentanoate + CO2 in the mitochondrion. 2-oxo-4-methyl-3-carboxypentanoate decarboxylation (EC 2.6.1.42), encoded by A0A3F2Y400_DEKBR.
- 2-oxoglutarate + L-leucine <-> 4-methyl-2-oxopentanoate + L-glutamate in the mitochondrion. leucine transaminase (EC 2.6.1.42), encoded by A0A3F2Y400_DEKBR.
- 2-oxoglutarate + L-isoleucine <-> (S)-3-methyl-2-oxopentanoate + L-glutamate in the mitochondrion. isoleucine transaminase (EC 2.6.1.42), encoded by A0A3F2Y400_DEKBR.
- 2-oxoglutarate + L-valine <-> 3-methyl-2-oxobutanoate + L-glutamate in the mitochondrion. valine transaminase, mitochondiral (EC 2.6.1.42), encoded by A0A3F2Y400_DEKBR.
- 2-oxoglutarate + gamma-aminobutyrate -> L-glutamate + succinic semialdehyde in the cytoplasm. 4-aminobutyrate transaminase (EC 2.6.1.19), encoded by Dekkera_bruxellensis@Seq_1469 or A0A3F2XZP9_DEKBR.
- 3-oxooctadecanoyl-CoA + CoA -> acetyl-CoA + palmitoyl-CoA in the peroxisome. acetyl-CoA C-acyltransferase (palmitoyl-CoA) (EC 2.3.1.16), encoded by A0A3F2Y7V7_DEKBR.
- 3-oxohexacosanoyl-CoA + CoA -> acetyl-CoA + tetracosanoyl-CoA in the peroxisome. acetyl-CoA C-acyltransferase (tetracosanoyl-CoA) (EC 2.3.1.16), encoded by A0A3F2Y7V7_DEKBR.
- 3-oxopalmitoyl-CoA + CoA -> acetyl-CoA + myristoyl-CoA in the peroxisome. acetyl-CoA C-acyltransferase (myristoyl-CoA) (EC 2.3.1.16), encoded by A0A3F2Y7V7_DEKBR.
- 2 acetyl-CoA <-> acetoacetyl-CoA + CoA in the cytoplasm. acetyl-CoA C-acetyltransferase (EC 2.3.1.9), encoded by A0A3F2Y8B3_DEKBR.
- acetoacetyl-CoA + acetyl-CoA + H2O -> 3-hydroxy-3-methylglutaryl-CoA + CoA + H+ in the cytoplasm. hydroxymethylglutaryl CoA synthase (EC 2.3.3.10), encoded by Dekkera_bruxellensis@Seq_1358.
- 3-oxotetradecanoyl-CoA + CoA -> acetyl-CoA + lauroyl-CoA in the peroxisome. acetyl-CoA C-acyltransferase (lauroyl-CoA) (EC 2.3.1.16), encoded by A0A3F2Y7V7_DEKBR.
- 3-oxodecanoyl-CoA + CoA -> acetyl-CoA + octanoyl-CoA in the peroxisome. acetyl-CoA C-acyltransferase (octanoyl-CoA) (EC 2.3.1.16), encoded by A0A3F2Y7V7_DEKBR.
- 3-oxolauroyl-CoA + CoA -> acetyl-CoA + decanoyl-CoA in the peroxisome. acetyl-CoA C-acyltransferase (decanoyl-CoA) (EC 2.3.1.16), encoded by A0A3F2Y7V7_DEKBR.
- acetaldehyde + H2O + NADP(+) -> acetate + 2 H+ + NADPH in the cytoplasm. aldehyde dehydrogenase (acetaldehyde, NADP) (EC 1.2.1.4), encoded by Dekkera_bruxellensis@Seq_1901 or A0A3F2Y088_DEKBR or Dekkera_bruxellensis@Seq_5334.
- acetaldehyde + H2O + NAD -> acetate + 2 H+ + NADH in the mitochondrion. aldehyde dehydrogenase (acetylaldehyde, NAD) (EC 1.2.1.5), encoded by Dekkera_bruxellensis@Seq_1901 or A0A3F2Y088_DEKBR or Dekkera_bruxellensis@Seq_5334.
- acetaldehyde + H2O + NADP(+) -> acetate + 2 H+ + NADPH in the mitochondrion. aldehyde dehydrogenase (acetylaldehyde, NADP) (EC 1.2.1.5), encoded by Dekkera_bruxellensis@Seq_1901 or A0A3F2Y088_DEKBR or Dekkera_bruxellensis@Seq_5334.
- H2O + indol-3-ylacetaldehyde + NAD -> 2 H+ + indole-3-acetate + NADH in the mitochondrion. aldehyde dehydrogenase (indole-3-acetaldehyde, NAD) (EC 1.2.1.5), encoded by Dekkera_bruxellensis@Seq_1901 or A0A3F2Y088_DEKBR or Dekkera_bruxellensis@Seq_5334.
- H2O + indol-3-ylacetaldehyde + NADP(+) -> 2 H+ + indole-3-acetate + NADPH in the cytoplasm. aldehyde dehydrogenase (indole-3-acetaldehyde, NADP) (EC 1.2.1.4), encoded by Dekkera_bruxellensis@Seq_1901 or A0A3F2Y088_DEKBR or Dekkera_bruxellensis@Seq_5334.
- H2O + indol-3-ylacetaldehyde + NADP(+) -> 2 H+ + indole-3-acetate + NADPH in the mitochondrion. aldehyde dehydrogenase (indole-3-acetaldehyde, NADP) (EC 1.2.1.5), encoded by Dekkera_bruxellensis@Seq_1901 or A0A3F2Y088_DEKBR or Dekkera_bruxellensis@Seq_5334.
- 4-aminobutanal + H2O + NAD -> gamma-aminobutyrate + 2 H+ + NADH in the mitochondrion. Aminobutyraldehyde dehydrogenase (EC 1.2.1.5), encoded by Dekkera_bruxellensis@Seq_1901 or A0A3F2Y088_DEKBR or Dekkera_bruxellensis@Seq_5334.
- CoA + NAD + pyruvate -> acetyl-CoA + CO2 + NADH in the mitochondrion. pyruvate dehydrogenase (EC 1.2.4.1, 1.8.1.4, 2.3.1.12), encoded by A0A3F2Y5M0_DEKBR and A0A3F2YAC7_DEKBR and A0A3F2Y993_DEKBR and A0A3F2XY33_DEKBR and A0A3F2Y1T9_DEKBR.
- 2 acetyl-CoA <-> acetoacetyl-CoA + CoA in the mitochondrion. acetyl-CoA C-acetyltransferase (EC 2.3.1.9), encoded by A0A3F2Y8B3_DEKBR.
- acetoacetyl-CoA + acetyl-CoA + H2O -> 3-hydroxy-3-methylglutaryl-CoA + CoA + H+ in the mitochondrion. hydroxymethylglutaryl CoA synthase (EC 2.3.3.10), encoded by Dekkera_bruxellensis@Seq_1358.
- CoA + acetoacetyl-CoA -> 2 acetyl-CoA in the peroxisome. acetyl-CoA C-acyltransferase (acetyl-CoA) (EC 2.3.1.16), encoded by A0A3F2Y7V7_DEKBR.
- CoA + 3-oxohexanoyl-CoA -> acetyl-CoA + butanoyl-CoA in the peroxisome. acetyl-CoA C-acyltransferase (butanoyl-CoA) (EC 2.3.1.16), encoded by A0A3F2Y7V7_DEKBR.
- CoA + 3-oxooctanoyl-CoA -> acetyl-CoA + hexanoyl-CoA in the peroxisome. acetyl-CoA C-acyltransferase (hexanoyl-CoA) (EC 2.3.1.16), encoded by A0A3F2Y7V7_DEKBR.
- CoA + 3-oxoicosanoyl-CoA -> acetyl-CoA + stearoyl-CoA in the peroxisome. acetyl-CoA C-acyltransferase (stearoyl-CoA) (EC 2.3.1.16), encoded by A0A3F2Y7V7_DEKBR.
- CoA + 3-oxodocosanoyl-CoA -> acetyl-CoA + icosanoyl-CoA in the peroxisome. acetyl-CoA C-acyltransferase (icosanoyl-CoA) (EC 2.3.1.16), encoded by A0A3F2Y7V7_DEKBR.
- CoA + 3-oxotetracosanoyl-CoA -> acetyl-CoA + docosanoyl-CoA in the peroxisome. acetyl-CoA C-acyltransferase (docosanoyl-CoA) (EC 2.3.1.16), encoded by A0A3F2Y7V7_DEKBR.
- CoA + 3-oxo-cis-hexadec-9-enoyl-CoA -> acetyl-CoA + cis-tetradec-7-enoyl-CoA in the peroxisome. acetyl-CoA C-acyltransferase (cis-tetradec-7-enoyl-CoA) (EC 2.3.1.16), encoded by A0A3F2Y7V7_DEKBR.
- CoA + 3-oxo-cis-tetradec-7-enoyl-CoA -> acetyl-CoA + cis-dodec-5-enoyl-CoA in the peroxisome. acetyl-CoA C-acyltransferase (cis-dodec-5-enoyl-CoA) (EC 2.3.1.16), encoded by A0A3F2Y7V7_DEKBR.
- CoA + 3-oxo-cis-dodec-5-enoyl-CoA -> acetyl-CoA + cis-dec-3-enoyl-CoA in the peroxisome. acetyl-CoA C-acyltransferase (cis-dec-3-enoyl-CoA) (EC 2.3.1.16), encoded by A0A3F2Y7V7_DEKBR.
- CoA + 3-oxo-cis-octadec-9-enoyl-CoA -> acetyl-CoA + cis-hexadec-7-enoyl-CoA in the peroxisome. acetyl-CoA C-acyltransferase (cis-hexadec-7-enoyl-CoA) (EC 2.3.1.16), encoded by A0A3F2Y7V7_DEKBR.
- CoA + 3-oxo-cis-hexadec-7-enoyl-CoA -> acetyl-CoA + cis-tetradec-5-enoyl-CoA in the peroxisome. acetyl-CoA C-acyltransferase (cis-tetradec-5-enoyl-CoA) (EC 2.3.1.16), encoded by A0A3F2Y7V7_DEKBR.
- CoA + 3-oxo-cis-tetradec-5-enoyl-CoA -> acetyl-CoA + cis-dodec-3-enoyl-CoA in the peroxisome. acetyl-CoA C-acyltransferase (cis-dodec-3-enoyl-CoA) (EC 2.3.1.16), encoded by A0A3F2Y7V7_DEKBR.
- dihydrolipoamide + NAD -> H+ + lipoamide + NADH in the mitochondrion. glycine-cleavage complex (lipoamide) (EC 1.2.4.2, 1.4.4.2, 1.8.1.4, 2.1.2.10, 2.3.1.61), encoded by A0A3F2XZK2_DEKBR and A0A3F2Y993_DEKBR and A0A3F2Y5R0_DEKBR.
- 2-oxoglutarate + H+ + lipoamide -> CO2 + S(8)-succinyldihydrolipoamide in the mitochondrion. oxoglutarate dehydrogenase (lipoamide) (EC 1.2.4.2, 1.8.1.4, 2.3.1.61), encoded by A0A3F2XZK2_DEKBR and A0A3F2Y993_DEKBR and A0A3F2Y5R0_DEKBR.
- CoA + S(8)-succinyldihydrolipoamide -> dihydrolipoamide + succinyl-CoA in the mitochondrion. oxoglutarate dehydrogenase (dihydrolipoamide S-succinyltransferase) (EC 1.2.4.2, 1.8.1.4, 2.3.1.61), encoded by A0A3F2XZK2_DEKBR and A0A3F2Y993_DEKBR and A0A3F2Y5R0_DEKBR.